Malonyl-CoA biosynthesis in Falsihalocynthiibacter arcticus

Class: Lipid metabolism. Proteins placed by automatic annotation (unreviewed entries).

Sub-pathway: malonyl-CoA from acetyl-CoA
Step 1 of 1: biotin carboxylase (EC 6.3.4.14). Genes: RC74_21235 (A0A126V546)
  N(6)-biotinyl-L-lysyl-[protein] + hydrogencarbonate + ATP = N(6)-carboxybiotinyl-L-lysyl-[protein] + ADP + phosphate + H(+) [RHEA:13501]
Step 1 of 1: acetyl-CoA carboxytransferase (EC 2.1.3.15). Genes: accD (RC74_04605, A0A126UYD4), accA (RC74_08490, A0A126UYY2)
  N(6)-carboxybiotinyl-L-lysyl-[protein] + acetyl-CoA = N(6)-biotinyl-L-lysyl-[protein] + malonyl-CoA [RHEA:54728]
